Organism: Zea mays
Source: MaizeCyc Gramene table (computationally predicted pathway/genome database)

Reactions in order:
1. urate + dioxygen + H2O => (S)-5-hydroxyisourate + hydrogen peroxide (EC 1.7.3.3)
   enzyme: Factor independent urate hydroxylase, encoded by GBWI-75687
2. (S)-5-hydroxyisourate + H2O => (S)-2-oxo-4-hydroxy-4-carboxy-5-ureidoimidazoline + H+ (EC 3.5.2.17)
   no enzyme is linked to this step in the database
3. H+ + (S)-2-oxo-4-hydroxy-4-carboxy-5-ureidoimidazoline => (S)-(+)-allantoin + CO2 (EC 4.1.1.97)
   no enzyme is linked to this step in the database

Genes (1): GBWI-75687

This is the pathway urate degradation to allantoin

Identifier: PWY-5691
Pathway class: Urate Degradation
Linked pathways: (S)-(+)-allantoin -> Allantoin Degradation
Evidence in the reference record: computational, experimental
References: PMID 1998721

Summary (from the reference record of this pathway):
The purine degradation pathway plays an important role in nitrogen metabolism in most organisms. The final product of de novo purine biosynthesis, IMP, is degraded through sequential enzymatic steps into urate, which contains a high level of nitrogen [PMID 11891236] (see purine nucleotides degradation I (plants)). In most organisms, including some bacteria, plants, and certain animals, urate is metabolized via a common pathway, producing the stereospecific form (S)-(+)-allantoin as the final product [PMID 16317038]. Some organisms that are not able to degrade urate include humans, apes, birds and reptiles [PMID 16462750]. It has previously been thought that allantoin is formed from urate in a single step, catalyzed by sepiapterin reductase. However, it is now established that the process involves three different enzymes [PMID 16462750]. In the first step of the pathway factor-independent urate hydroxylase catalyzes the conversion of urate to 5-hydroxyisourate. 5-hydroxyisourate is relatively unstable, and indeed decomposes in vitro to yield allantoin. However, this spontaneous reaction is unlikely to be physiologically relevant, because spontaneous decomposition yields racemic allantoin, while organisms contain mostly the (S)-(+)-allantoin enantiomer. An enzyme that catalyzes the hydrolysis of the N1-C6 bond of 5-hydroxyisourate, forming 2-oxo-4-hydroxy-4-carboxy-5-ureidoimidazoline, has been discovered and isolated from Glycine max [PMID 10567345]. An enzyme that catalyzes the decarboxylation of 2-oxo-4-hydroxy-4-carboxy-5-ureidoimidazoline to (S)-(+)-allantoin was first discovered in mouse [PMID 16462750] and later purified from Arabidopsis thaliana col[PMID 20167108, 20511299] and Bacillus subtilis [PMID 17567580]. This pathway is part of various metaboilc processes, including both degradative pathways, such as the degradation of purines to glyoxylate and urea or ammonia, and biosynthetic pathways, such as the plant biosynthesis of ureides, which is part of the mechanism used by tropical legumes to trasport the nitrogen fixed by their bacterial symbionts in the root nodules to the rest of the plant (see ureide biosynthesis).
